Hydrolases: acting on acid anhydrides (EC 3.6) in the metabolic network seed_Seed227377_1 of Coxiella burnetii (strain RSA 493 / Nine Mile phase I)

- diphosphate phosphohydrolase (rxn00001): diphosphate + H2O => H(+) + 2 phosphate [cytoplasm]. Genes: peg.602. EC 3.6.1.1
- UDP-2,3-bis[(3R)-3-hydroxymyristoyl]-alpha-D-glucosamine 2,3-bis[(3R)-3-hydroxymyristoyl]-beta-D-glucosaminyl 1-phosphate phosphohydrolase (rxn03130): UDP-2-N,3-O-bis[(3R)-3-hydroxytetradecanoyl]-alpha-D-glucosamine + H2O => UMP + 2 H(+) + 2-N,3-O-bis[(3R)-3-hydroxytetradecanoyl]-alpha-D-glucosaminyl 1-phosphate [cytoplasm]. Genes: peg.1416. EC 3.6.1.54
- ATP phosphohydrolase (rxn00062): ATP + H2O => ADP + H(+) + phosphate [cytoplasm]. EC 3.6.4.13, 5.6.2.4, 3.6.4.12, 5.6.2.3
- P1,P4-bis(5'-adenosyl)-tetraphosphate nucleotidebisphosphohydrolase (rxn00095): P(1),P(4)-bis(5'-adenosyl) tetraphosphate + H2O => 2 ADP + 2 H(+) [cytoplasm]. Genes: peg.1906. EC 3.6.1.41
- undecaprenyl-diphosphate phosphohydrolase (rxn03901): di-trans,octa-cis-undecaprenyl diphosphate + H2O => all-trans-undecaprenyl phosphate + H(+) + phosphate [cytoplasm]. EC 3.6.1.27
- 3-Phospho-D-glyceroyl phosphate phosphohydrolase (rxn01103): (2R)-3-phospho-glyceroyl phosphate + H2O => H(+) + (2R)-3-phosphoglycerate + phosphate [cytoplasm]. Genes: peg.1914. EC 3.6.1.7
- Acetyl phosphate phosphohydrolase (rxn00227): acetyl phosphate + H2O => H(+) + acetate + phosphate [cytoplasm]. Genes: peg.1914. EC 3.6.1.7
- dUTP nucleotidohydrolase (rxn01519): dUTP + H2O => diphosphate + H(+) + dUMP [cytoplasm]. Genes: peg.280. EC 3.6.1.23
